Organism: Beta vulgaris subsp. vulgaris
Source: MapMan bin assignment (MapMan store resource 534)

Genes assigned to this bin (1):
- bv3_049680_rihe

MapMan bin: Protein modification > acetylation > N-terminal acetylase (NatF/NAA60)
Identifier: 18.2.5
Parent bin: Protein modification > acetylation
